Adenosylcobalamin biosynthesis in Microlunatus sagamiharensis

Class: Cofactor biosynthesis. Proteins placed by automatic annotation (unreviewed entries).

Sub-pathway: adenosylcobalamin from cob(II)yrinate a,c-diamide
Step 2 of 7: corrinoid adenosyltransferase (EC 2.5.1.17). Genes: SAMN04488544_1616 (A0A1H2M9A5)
  2 cob(II)yrinate a,c diamide + reduced [electron-transfer flavoprotein] + 2 ATP = 2 adenosylcob(III)yrinate a,c-diamide + 2 triphosphate + oxidized [electron-transfer flavoprotein] + 3 H(+) [RHEA:11528]
  2 cob(II)alamin + reduced [electron-transfer flavoprotein] + 2 ATP = 2 adenosylcob(III)alamin + 2 triphosphate + oxidized [electron-transfer flavoprotein] + 3 H(+) [RHEA:28671]
Step 5 of 7: adenosylcobinamide-phosphate guanylyltransferase (EC 2.7.7.62); adenosylcobinamide kinase (EC 2.7.1.156). Genes: SAMN04488544_3442 (A0A1H2N6S8)
  adenosylcob(III)inamide phosphate + GTP + H(+) = adenosylcob(III)inamide-GDP + diphosphate [RHEA:22712]
  adenosylcob(III)inamide + ATP = adenosylcob(III)inamide phosphate + ADP + H(+) [RHEA:15769]
  adenosylcob(III)inamide + GTP = adenosylcob(III)inamide phosphate + GDP + H(+) [RHEA:15765]
Step 7 of 7: adenosylcobinamide-GDP ribazoletransferase (EC 2.7.8.26). Genes: cobS (SAMN04488544_3443, A0A1H2N804)
  alpha-ribazole 5'-phosphate + adenosylcob(III)inamide-GDP = adenosylcob(III)alamin 5'-phosphate + GMP + H(+) [RHEA:23560]
  alpha-ribazole + adenosylcob(III)inamide-GDP = adenosylcob(III)alamin + GMP + H(+) [RHEA:16049]

Not placed at a step:
Other members. Genes: SAMN04488544_3296 (A0A1H2N441), SAMN04488544_3303 (A0A1H2N454), SAMN04488544_3302 (A0A1H2N4D4), cobQ (SAMN04488544_3279, A0A1H2N544), SAMN04488544_3297 (A0A1H2N5F3), cobD (SAMN04488544_3441, A0A1H2N6M5), SAMN04488544_3440 (A0A1H2N8T0)
